Protoheme biosynthesis in Gracilibacillus oryzae

Class: Porphyrin-containing compound metabolism. Proteins placed by automatic annotation (unreviewed entries).

Member: coproporphyrinogen III oxidase (coproporphyrin-forming) (EC 1.3.3.15). Genes: hemY (F9U64_02100, A0A7C8GVC3)
  coproporphyrinogen III + 3 O2 = coproporphyrin III + 3 H2O2 [RHEA:43436]
Member: coproporphyrin ferrochelatase (EC 4.99.1.9). Genes: hemH (F9U64_02105, A0A7C8GVT6)
  Fe-coproporphyrin III + 2 H(+) = coproporphyrin III + Fe(2+) [RHEA:49572]
